# Ribosome - Aspergillus flavus
KEGG pathway afv03010
Organism: Aspergillus flavus (Eukaryotes > Fungi > Ascomycetes > Eurotiomycetes)
The steps and any description are KEGG's general ones. This genome's genes are matched to them by orthology.
Class: Genetic Information Processing > Translation

Genes
* AFLA_002516: hypothetical protein [K02998]
* AFLA_013778: hypothetical protein [K02981]
* AFLA_010977: hypothetical protein [K02985]
* AFLA_010651: hypothetical protein [K02984]
* AFLA_010353: hypothetical protein [K02987]
* AFLA_004043: hypothetical protein [K02989]
* AFLA_000532: hypothetical protein [K02991]
* AFLA_001065: hypothetical protein [K02993]
* AFLA_010366: hypothetical protein [K02997]
* AFLA_001307: hypothetical protein [K02947]
* AFLA_004369: hypothetical protein [K02949]
* AFLA_003051: hypothetical protein [K02953]
* AFLA_007993: hypothetical protein [K02955]
* AFLA_008029: hypothetical protein [K02958]
* AFLA_003964: hypothetical protein [K02957]
* AFLA_007983: hypothetical protein [K02960]
* AFLA_012382: hypothetical protein [K02962]
* AFLA_013197: hypothetical protein [K02964]
* AFLA_010948: hypothetical protein [K02966]
* AFLA_007875: hypothetical protein [K02969]
* AFLA_009447: hypothetical protein [K02971]
* AFLA_002651: hypothetical protein [K02973]
* AFLA_009074: hypothetical protein [K02974]
* AFLA_003884: hypothetical protein [K02975]
* AFLA_012594: hypothetical protein [K02976]
* AFLA_010328: hypothetical protein [K02978]
* AFLA_003934: hypothetical protein [K02979]
* AFLA_002576: hypothetical protein [K02983]
* AFLA_011094: hypothetical protein [K14753]
* AFLA_012571: hypothetical protein [K02967]
* AFLA_002680: hypothetical protein [K02986]
* AFLA_005616: hypothetical protein [K02988]
* AFLA_008682: hypothetical protein [K02990]
* AFLA_004393: hypothetical protein [K02994]
* AFLA_004580: hypothetical protein [K02996]
* AFLA_004491: hypothetical protein [K02946]
* AFLA_008936: hypothetical protein [K02948]
* AFLA_013944: hypothetical protein [K02950]
* AFLA_007158: hypothetical protein [K02952]
* AFLA_007897: hypothetical protein [K02954]
* AFLA_005275: hypothetical protein [K02959]
* AFLA_005606: hypothetical protein [K02965]
* AFLA_007202: hypothetical protein [K17402]
* AFLA_012085: hypothetical protein [K17411]
* AFLA_011124: hypothetical protein [K17413]
* AFLA_000764: hypothetical protein [K27290]
* AFLA_001634: hypothetical protein [K17417]
* AFLA_010389: hypothetical protein [K17417]
* AFLA_005824: hypothetical protein [K02925]
* AFLA_011925: hypothetical protein [K02930]
* AFLA_002335: hypothetical protein [K02932]
* AFLA_008783: hypothetical protein [K02934]
* AFLA_007736: hypothetical protein [K02937]
* AFLA_001270: hypothetical protein [K02936]
* AFLA_010750: hypothetical protein [K02938]
* AFLA_000053: hypothetical protein [K02866]
* AFLA_008738: hypothetical protein [K02865]
* AFLA_007144: hypothetical protein [K02868]
* AFLA_003575: hypothetical protein [K02870]
* AFLA_012980: hypothetical protein [K02873]
* AFLA_010878: hypothetical protein [K02872]
* AFLA_000780: hypothetical protein [K02877]
* AFLA_008346: hypothetical protein [K02883]
* AFLA_000802: hypothetical protein [K02882]
* AFLA_010365: hypothetical protein [K02889]
* AFLA_003552: hypothetical protein [K02891]
* AFLA_009471: hypothetical protein [K02894]
* AFLA_010672: hypothetical protein [K02893]
* AFLA_005673: hypothetical protein [K02896]
* AFLA_005070: hypothetical protein [K02898]
* AFLA_012529: hypothetical protein [K02901]
* AFLA_010620: hypothetical protein [K02900]
* AFLA_004502: hypothetical protein [K02903]
* AFLA_003585: hypothetical protein [K02905]
* AFLA_008170: hypothetical protein [K02908]
* AFLA_001241: hypothetical protein [K02910]
* AFLA_005636: hypothetical protein [K02915]
* AFLA_008856: hypothetical protein [K02918]
* AFLA_004248: hypothetical protein [K02917]
* AFLA_007178: hypothetical protein [K02920]
* AFLA_011578: hypothetical protein [K02921]
* AFLA_007132: hypothetical protein [K02923]
* AFLA_000727: hypothetical protein [K02927]
* AFLA_000881: hypothetical protein [K02941]
* AFLA_012600: hypothetical protein [K02942]
* AFLA_008028: hypothetical protein [K02943]
* AFLA_011994: hypothetical protein [K02863]
* AFLA_000675: hypothetical protein [K02886]
* AFLA_007346: hypothetical protein [K02906]
* AFLA_009632: hypothetical protein [K02926]
* AFLA_010759: hypothetical protein [K02931]
* AFLA_012715: hypothetical protein [K02933]
* AFLA_009523: hypothetical protein [K02867]
* AFLA_000417: hypothetical protein [K02935]
* AFLA_007982: hypothetical protein [K02871]
* AFLA_008707: hypothetical protein [K02876]
* AFLA_002654: hypothetical protein [K02879]
* AFLA_010077: hypothetical protein [K02884]
* AFLA_004292: hypothetical protein [K02888]
* AFLA_009509: hypothetical protein [K02892]
* AFLA_001625: hypothetical protein [K02895]
* AFLA_012039: hypothetical protein [K02899]
* AFLA_000525: hypothetical protein [K02902]
* AFLA_000504: hypothetical protein [K02907]
* AFLA_004471: hypothetical protein [K02911]
* AFLA_012743: hypothetical protein [K02913]
* AFLA_007163: hypothetical protein [K02914]
* AFLA_007098: hypothetical protein [K02919]
* AFLA_001106: hypothetical protein [K17421]
* AFLA_009704: hypothetical protein [K17424]
* AFLA_005739: hypothetical protein [K17428]
* AFLA_000999: hypothetical protein [K17430]
* AFLA_004312: hypothetical protein [K17435]
* AFLA_004091: hypothetical protein [K15033; EC 3.1.1.29]
* AFLA_010052: hypothetical protein [K17437]
* AFLA_006977: hypothetical protein [K17438]
* AFLA_009631: hypothetical protein [K17439]
* AFLA_001316: hypothetical protein [K17440]
